Metabolic network rhea_PUCGT of Puccinia graminis f. sp. tritici (strain CRL 75-36-700-3 / race SCCL) (Black stem rust fungus): one group of reactions.

- ATP-dependent NAD(P)H-hydrate dehydratase: ADP + NADH + H(+) + phosphate <=> ATP + (6S)-NADHX [generic compartment 1]. Genes: PGTG_19583 or PGTG_19074
- ATP-dependent NAD(P)H-hydrate dehydratase: ADP + NADPH + H(+) + phosphate <=> ATP + (6S)-NADPHX [generic compartment 1]. Genes: PGTG_19583 or PGTG_19074

Group: Lyases: carbon-oxygen lyases (EC 4.2)
